One subsystem of AGORA2 Bradyrhizobium japonicum WSM2793, a genome-scale metabolic model of Bradyrhizobium japonicum WSM2793, version 2.01: 11 reactions and 18 genes.

1. acyl-carrier protein synthase, EC 2.7.8.7
   apoprotein + CoA => acyl carrier protein + H+ + adenosine 3,5-bismonophosphate(4-)  (cytosol)
   Genes: A3AS_RS0123510

2. 3-methyl-2-oxobutanoate hydroxymethyltransferase, EC 2.1.2.11
   3-methyl-2-oxobutanoate + H2O + 5,10-Methylenetetrahydrofolate => 2-Dehydropantoate + 5,6,7,8-Tetrahydrofolate  (cytosol)
   Genes: 1038866.3.1239.peg or 1038866.3.1240.peg or 1038866.3.1241.peg or 1038866.3.193.peg

3. 2-dehydropantoate 2-reductase, EC 1.1.1.169
   2-Dehydropantoate + H+ + NADPH => NADP+ + (R)-Pantoate  (cytosol)
   Genes: 1038866.3.5452.peg or 1038866.3.6066.peg or 1038866.3.7841.peg or 1038866.3.7856.peg or 1038866.3.8215.peg

4. pantothenate synthase, EC 6.3.2.1
   beta-alanine + ATP + (R)-Pantoate => AMP + H+ + (R)-Pantothenate + Diphosphate  (cytosol)
   Genes: 1038866.3.1047.peg or 1038866.3.192.peg or 1038866.3.2271.peg

5. Pantothenate Kinase, EC 2.7.1.33
   ATP + (R)-Pantothenate => D-4-Phosphopantothenate + ADP + H+  (cytosol)
   Genes: 1038866.3.5384_7.peg

6. Phosphopantothenate-Cysteine Ligase, EC 6.3.2.-, 6.3.2.5
   D-4-Phosphopantothenate + ATP + L-cysteine => N-((R)-4-Phosphopantothenoyl)-L-cysteine + AMP + H+ + Diphosphate  (cytosol)
   Genes: A3AS_RS0142080

7. Phosphopantothenoylcysteine Decarboxylase, EC 4.1.1.36
   N-((R)-4-Phosphopantothenoyl)-L-cysteine + H+ => CO2 + Pantetheine 4-phosphate  (cytosol)
   Genes: 1038866.3.5267.peg

8. Phosphopantetheine Adenylyltransferase (Ec 2.7.7.3)
   ATP + H+ + Pantetheine 4-phosphate => Dephospho-CoA + Diphosphate  (cytosol)
   Genes: 1038866.3.3668_15.peg

9. Dephospho Coenzyme A Kinase, EC 2.7.1.24
   ATP + Dephospho-CoA => ADP + CoA + H+  (cytosol)
   Genes: 1038866.3.5401_12.peg

10. ATP:Pantothenate 4-Phosphotransferase, EC 2.7.1.33
   ATP + pantetheine <=> ADP + H+ + Pantetheine 4-phosphate  (cytosol)
   Genes: 1038866.3.5384_7.peg

11. (R)-4-Phosphopantothenate:L-Cysteine Ligase Ec:6.3.2.5
   D-4-Phosphopantothenate + CTP + L-cysteine => N-((R)-4-Phosphopantothenoyl)-L-cysteine + CMP + H+ + Diphosphate  (cytosol)
   Genes: 1038866.3.5267.peg

Genes: A3AS_RS0123510, 1038866.3.5401_12.peg, 1038866.3.5452.peg, 1038866.3.6066.peg, 1038866.3.7841.peg, 1038866.3.7856.peg, 1038866.3.8215.peg, 1038866.3.1239.peg, 1038866.3.1240.peg, 1038866.3.1241.peg, 1038866.3.193.peg, 1038866.3.1047.peg, 1038866.3.192.peg, 1038866.3.2271.peg, 1038866.3.5384_7.peg, 1038866.3.5267.peg, A3AS_RS0142080, 1038866.3.3668_15.peg

Subsystem: CoA synthesis